UDP-alpha-D-xylose biosynthesis in Rhizoclosmatium globosum

Class: Nucleotide-sugar biosynthesis. Proteins placed by automatic annotation (unreviewed entries).

Sub-pathway: UDP-alpha-D-xylose from UDP-alpha-D-glucuronate
Step 1 of 1: UDP-glucuronate decarboxylase (EC 4.1.1.35). Genes: BCR33DRAFT_711499 (A0A1Y2D1M4)
  UDP-alpha-D-glucuronate + H(+) = UDP-alpha-D-xylose + CO2 [RHEA:23916]
